EMBL GEMs Campylobacter iguaniorum 1485E: genome-scale metabolic model of Campylobacter iguaniorum 1485E
Built automatically with CarveMe from the RefSeq genome (Machado et al. 2018, PMID 30192979).

The model has 1175 reactions, 913 metabolites and 461 genes. Metabolites by compartment: cytosol 641, periplasm 152, extracellular space 120.
The model file names no subsystems; reactions are grouped by the subsystem or pathway that their identifiers have in BiGG, VMH, KEGG or MetaCyc, so a group may be only a fragment of its pathway.

Subsystems (reactions, genes):
- Exchange and demand reactions: 122, 0
- Transport, Inner Membrane: 118, 26
- Glycerophospholipid metabolism: 95, 6
- Cofactor and Prosthetic Group Biosynthesis: 95, 76
- Cell Envelope Biosynthesis: 91, 25
- Transport, Outer Membrane Porin: 61, 2
- Transport: 60, 52
- Nucleotide Salvage Pathway: 49, 27
- Membrane Lipid Metabolism: 38, 14
- Inorganic Ion Transport and Metabolism: 36, 18
- Transport, extracellular: 33, 16
- Alternate Carbon Metabolism: 27, 20
- Transport, Outer Membrane: 19, 2
- Tyrosine, Tryptophan, and Phenylalanine Metabolism: 19, 20
- Arginine and proline metabolism: 17, 15
- Purine and Pyrimidine Biosynthesis: 17, 18
- Methionine Metabolism: 17, 7
- Valine, leucine, and isoleucine metabolism: 15, 11
- Lipopolysaccharide Biosynthesis / Recycling: 14, 6
- Threonine and Lysine Metabolism: 13, 14
- Glycolysis / Gluconeogenesis: 12, 12
- Histidine metabolism: 9, 8
- Cysteine Metabolism: 8, 8
- Alanine and Aspartate Metabolism: 8, 6
- Glycine and Serine Metabolism: 8, 8
- Oxidative Phosphorylation: 8, 5
- Folate Metabolism: 8, 4
- Murein Recycling: 7, 10
- Citric Acid Cycle: 7, 6
- Reactions with no subsystem: 7, 3
- Aromatic Compound degradation: 7, 0
- Amino acids and related molecules: 7, 6
- Pentose phosphate pathway: 7, 5
- Glutamate metabolism: 6, 7
- Vitamins and Cofactor Biosynthesis: 5, 3
- Anaplerotic Reactions: 5, 4
- PHAs Metabolism: 4, 1
- Tyrosine metabolism: 4, 1
- Murein Biosynthesis: 4, 4
- Nitrogen metabolism: 4, 3
- Respiratory chain: 4, 9
- Amino Acid Metabolism: 4, 3
- Energy Metabolism: 4, 1
- Fatty Acid Metabolism: 4, 0
- TCA cycle: 4, 10
- Pyruvate metabolism: 3, 3
- Riboflavin metabolism: 3, 3
- Lysine biosynthesis: 3, 2
- Folate biosynthesis: 3, 2
- 4 hydroxyphenylacetate catabolism: 3, 1
- Fatty acid activation: 3, 1
- Nucleotides: 2, 1
- ATP-driven transport: 2, 8
- Butanoate metabolism: 2, 2
- Fatty acid synthesis: 2, 4
- Glycerolipid Synthesis: 2, 1
- Pyrimidine metabolism: 2, 2
- Methylglyoxal Metabolism: 2, 1
- Nitrite metabolism: 2, 2
- Glycine, serine, alanine, and threonine metabolism: 2, 0
- Biomass and maintenance functions: 2, 2
- Respiration: 2, 2
- Aminosugars metabolism: 1, 0
- Thiamine metabolism: 1, 1
- IMP Biosynthesis: 1, 1
- Stickland Reaction: 1, 1
- Carbohydrates and related molecules: 1, 1
- ROS Detoxification: 1, 1
- Nucleotide Metabolism: 1, 1
- UTP/CTP de novo Synthesis: 1, 1
- Fatty Acid Degradation: 1, 1
- Wood Ljungadhl Pathway: 1, 1
- Glyoxylate and dicarboxylate metabolism: 1, 1
- Calvin cycle/Pentose phosphate pathway: 1, 0
- Fructose and mannose metabolism: 1, 1
- Polyprenyl Metabolism: 1, 1
- Nicotinate and nicotinamide metabolism: 1, 1
- NAD Metabolism: 1, 1
- Nitrate Reduction Pathway: 1, 0
- Aromatic Acid Breakdown: 1, 0
- Sulfur metabolism: 1, 0
- Nucleotides and nucleic acids: 1, 3
- Cofactor Metabolism: 1, 0
- FUM transport: 1, 2
- Nucleotide interconversion: 1, 1
- Aminosugar metabolism: 1, 2

Biomass reaction Biomass reaction: 0.000215957 10-Formyltetrahydrofolate + 0.497466 L-Alanine + 0.000215957 S-Adenosyl-L-methionine + 0.286451 L-Arginine + 0.233442 L-Asparagine + 0.233442 L-Aspartate + 52.4155 ATP + 0.00504062 Calcium + 0.00504062 Chloride + 0.000557809 Coenzyme A + 9.68419e-05 Co2+ + 0.129292 CTP + 0.000686609 Cu2+ + 0.0886878 L-Cysteine + 0.0253397 DATP + 0.0261638 DCTP + 0.0261638 DGTP + 0.0253397 DTTP + 0.000215957 Flavin adenine dinucleotide oxidized + 0.00650293 Fe2+ + 0.00756142 Fe3+ + 0.254849 L-Glutamine + 0.254849 L-Glutamate + 0.59329 Glycine + 0.208303 GTP + 47.0666 H2O + 0.0917461 L-Histidine + 0.281354 L-Isoleucine + 0.189029 Potassium + 0.436303 L-Leucine + 0.332324 L-Lysine + 0.148832 L-Methionine + 0.00840103 Magnesium + 0.000215957 5,10-Methylenetetrahydrofolate + 0.000669178 Mn2+ + 9.68419e-05 Menaquinol 8 + 0.00177318 Nicotinamide adenine dinucleotide + 0.000432883 Nicotinamide adenine dinucleotide phosphate + 0.179414 L-Phenylalanine + 0.214074 L-Proline + 0.000215957 Pyridoxal 5'-phosphate + 0.000215957 Riboflavin + 0.208977 L-Serine + 0.004201 Sulfate + 0.000215957 5,6,7,8-Tetrahydrofolate + 0.000215957 Thiamine diphosphate + 0.245675 L-Threonine + 0.0550478 L-Tryptophan + 0.133541 L-Tyrosine + 0.0968419 Undecaprenyl-diphospho-N-acetylmuramoyl-(N-acetylglucosamine)-L-ala-D-glu-meso-2,6-diaminopimeloyl-D-ala-D-ala + 0.139553 UTP + 0.409798 L-Valine + 0.000330231 Zinc => 52.2462 ADP + 52.2462 H+ + 52.242 Phosphate + 0.749462 Diphosphate